# Lus10033938.g targets (part 2 of 2)

Organism: Linum usitatissimum
Source: PlantRegMap
Method: promoter scan with the factor's binding motif, no further support

Genes with the motif in their promoter, continued:
Lus10021324.g, Lus10021327.g, Lus10021353.g, Lus10021354.g, Lus10021396.g, Lus10021402.g, Lus10021407.g, Lus10021416.g, Lus10021418.g, Lus10021427.g, Lus10021430.g, Lus10021432.g, Lus10021439.g, Lus10021448.g, Lus10021470.g, Lus10021484.g, Lus10021485.g, Lus10021497.g, Lus10021511.g, Lus10021515.g, Lus10021517.g, Lus10021525.g, Lus10021540.g, Lus10021631.g, Lus10021642.g,
Lus10021706.g, Lus10021762.g, Lus10021769.g, Lus10021774.g, Lus10021783.g, Lus10021803.g, Lus10021808.g, Lus10021813.g, Lus10021823.g, Lus10021840.g, Lus10021846.g, Lus10021848.g, Lus10021861.g, Lus10021884.g, Lus10021885.g, Lus10021887.g, Lus10021896.g, Lus10021897.g, Lus10021901.g, Lus10021919.g, Lus10021928.g, Lus10021939.g, Lus10021941.g, Lus10021947.g, Lus10021965.g,
Lus10021974.g, Lus10021977.g, Lus10021987.g, Lus10021997.g, Lus10021998.g, Lus10022030.g, Lus10022032.g, Lus10022048.g, Lus10022066.g, Lus10022079.g, Lus10022096.g, Lus10022097.g, Lus10022106.g, Lus10022162.g, Lus10022167.g, Lus10022173.g, Lus10022206.g, Lus10022217.g, Lus10022221.g, Lus10022222.g, Lus10022239.g, Lus10022251.g, Lus10022258.g, Lus10022290.g, Lus10022308.g,
Lus10022319.g, Lus10022335.g, Lus10022342.g, Lus10022347.g, Lus10022356.g, Lus10022361.g, Lus10022399.g, Lus10022445.g, Lus10022446.g, Lus10022463.g, Lus10022542.g, Lus10022545.g, Lus10022560.g, Lus10022565.g, Lus10022584.g, Lus10022597.g, Lus10022607.g, Lus10022609.g, Lus10022616.g, Lus10022618.g, Lus10022620.g, Lus10022629.g, Lus10022630.g, Lus10022632.g, Lus10022639.g,
Lus10022640.g, Lus10022644.g, Lus10022646.g, Lus10022655.g, Lus10022662.g, Lus10022675.g, Lus10022676.g, Lus10022699.g, Lus10022724.g, Lus10022739.g, Lus10022748.g, Lus10022756.g, Lus10022775.g, Lus10022781.g, Lus10022783.g, Lus10022789.g, Lus10022813.g, Lus10022814.g, Lus10022815.g, Lus10022819.g, Lus10022820.g, Lus10022836.g, Lus10022849.g, Lus10022854.g, Lus10022868.g,
Lus10022882.g, Lus10022884.g, Lus10022909.g, Lus10022910.g, Lus10022914.g, Lus10022918.g, Lus10022923.g, Lus10022924.g, Lus10022930.g, Lus10022933.g, Lus10022942.g, Lus10022943.g, Lus10022966.g, Lus10022968.g, Lus10022984.g, Lus10023003.g, Lus10023019.g, Lus10023034.g, Lus10023045.g, Lus10023065.g, Lus10023077.g, Lus10023080.g, Lus10023086.g, Lus10023102.g, Lus10023114.g,
Lus10023116.g, Lus10023123.g, Lus10023128.g, Lus10023129.g, Lus10023132.g, Lus10023135.g, Lus10023138.g, Lus10023149.g, Lus10023182.g, Lus10023201.g, Lus10023205.g, Lus10023228.g, Lus10023229.g, Lus10023239.g, Lus10023250.g, Lus10023252.g, Lus10023286.g, Lus10023295.g, Lus10023303.g, Lus10023305.g, Lus10023338.g, Lus10023344.g, Lus10023376.g, Lus10023380.g, Lus10023390.g,
Lus10023397.g, Lus10023413.g, Lus10023466.g, Lus10023467.g, Lus10023468.g, Lus10023488.g, Lus10023490.g, Lus10023491.g, Lus10023515.g, Lus10023526.g, Lus10023537.g, Lus10023538.g, Lus10023563.g, Lus10023576.g, Lus10023589.g, Lus10023630.g, Lus10023632.g, Lus10023636.g, Lus10023637.g, Lus10023663.g, Lus10023679.g, Lus10023702.g, Lus10023703.g, Lus10023705.g, Lus10023719.g,
Lus10023722.g, Lus10023741.g, Lus10023751.g, Lus10023836.g, Lus10023840.g, Lus10023854.g, Lus10023856.g, Lus10023861.g, Lus10023868.g, Lus10023871.g, Lus10023872.g, Lus10023873.g, Lus10023879.g, Lus10023885.g, Lus10023889.g, Lus10023902.g, Lus10023924.g, Lus10023925.g, Lus10023926.g, Lus10023943.g, Lus10023945.g, Lus10023949.g, Lus10023973.g, Lus10023975.g, Lus10023988.g,
Lus10023990.g, Lus10024026.g, Lus10024052.g, Lus10024060.g, Lus10024074.g, Lus10024077.g, Lus10024078.g, Lus10024095.g, Lus10024097.g, Lus10024098.g, Lus10024106.g, Lus10024120.g, Lus10024134.g, Lus10024145.g, Lus10024146.g, Lus10024154.g, Lus10024156.g, Lus10024169.g, Lus10024183.g, Lus10024204.g, Lus10024209.g, Lus10024212.g, Lus10024217.g, Lus10024237.g, Lus10024248.g,
Lus10024251.g, Lus10024317.g, Lus10024324.g, Lus10024333.g, Lus10024336.g, Lus10024341.g, Lus10024344.g, Lus10024362.g, Lus10024364.g, Lus10024376.g, Lus10024397.g, Lus10024405.g, Lus10024412.g, Lus10024428.g, Lus10024429.g, Lus10024435.g, Lus10024440.g, Lus10024446.g, Lus10024486.g, Lus10024499.g, Lus10024502.g, Lus10024542.g, Lus10024555.g, Lus10024556.g, Lus10024572.g,
Lus10024587.g, Lus10024591.g, Lus10024594.g, Lus10024634.g, Lus10024655.g, Lus10024667.g, Lus10024677.g, Lus10024725.g, Lus10024793.g, Lus10024806.g, Lus10024854.g, Lus10024855.g, Lus10024856.g, Lus10024859.g, Lus10024861.g, Lus10024862.g, Lus10024879.g, Lus10024885.g, Lus10024886.g, Lus10024888.g, Lus10024894.g, Lus10024901.g, Lus10024909.g, Lus10024939.g, Lus10024958.g,
Lus10024959.g, Lus10024975.g, Lus10025001.g, Lus10025008.g, Lus10025010.g, Lus10025026.g, Lus10025045.g, Lus10025051.g, Lus10025109.g, Lus10025146.g, Lus10025209.g, Lus10025241.g, Lus10025279.g, Lus10025288.g, Lus10025291.g, Lus10025294.g, Lus10025303.g, Lus10025330.g, Lus10025331.g, Lus10025338.g, Lus10025339.g, Lus10025348.g, Lus10025358.g, Lus10025367.g, Lus10025384.g,
Lus10025392.g, Lus10025396.g, Lus10025398.g, Lus10025407.g, Lus10025418.g, Lus10025419.g, Lus10025420.g, Lus10025421.g, Lus10025436.g, Lus10025443.g, Lus10025454.g, Lus10025469.g, Lus10025500.g, Lus10025514.g, Lus10025518.g, Lus10025548.g, Lus10025563.g, Lus10025573.g, Lus10025584.g, Lus10025586.g, Lus10025591.g, Lus10025600.g, Lus10025605.g, Lus10025608.g, Lus10025614.g,
Lus10025629.g, Lus10025630.g, Lus10025633.g, Lus10025634.g, Lus10025640.g, Lus10025641.g, Lus10025645.g, Lus10025669.g, Lus10025670.g, Lus10025675.g, Lus10025686.g, Lus10025692.g, Lus10025693.g, Lus10025702.g, Lus10025707.g, Lus10025721.g, Lus10025729.g, Lus10025733.g, Lus10025747.g, Lus10025753.g, Lus10025771.g, Lus10025822.g, Lus10025841.g, Lus10025856.g, Lus10025871.g,
Lus10025890.g, Lus10025902.g, Lus10025904.g, Lus10025917.g, Lus10025951.g, Lus10025953.g, Lus10025954.g, Lus10025961.g, Lus10025963.g, Lus10025975.g, Lus10025978.g, Lus10025994.g, Lus10026005.g, Lus10026007.g, Lus10026016.g, Lus10026017.g, Lus10026027.g, Lus10026029.g, Lus10026036.g, Lus10026059.g, Lus10026062.g, Lus10026065.g, Lus10026081.g, Lus10026088.g, Lus10026103.g,
Lus10026125.g, Lus10026148.g, Lus10026155.g, Lus10026204.g, Lus10026221.g, Lus10026222.g, Lus10026229.g, Lus10026246.g, Lus10026247.g, Lus10026271.g, Lus10026282.g, Lus10026287.g, Lus10026309.g, Lus10026310.g, Lus10026313.g, Lus10026328.g, Lus10026335.g, Lus10026346.g, Lus10026347.g, Lus10026366.g, Lus10026367.g, Lus10026369.g, Lus10026387.g, Lus10026395.g, Lus10026405.g,
Lus10026413.g, Lus10026414.g, Lus10026419.g, Lus10026425.g, Lus10026429.g, Lus10026437.g, Lus10026473.g, Lus10026477.g, Lus10026479.g, Lus10026493.g, Lus10026525.g, Lus10026550.g, Lus10026567.g, Lus10026568.g, Lus10026582.g, Lus10026583.g, Lus10026604.g, Lus10026610.g, Lus10026614.g, Lus10026626.g, Lus10026630.g, Lus10026633.g, Lus10026653.g, Lus10026657.g, Lus10026664.g,
Lus10026671.g, Lus10026673.g, Lus10026675.g, Lus10026683.g, Lus10026684.g, Lus10026687.g, Lus10026693.g, Lus10026695.g, Lus10026696.g, Lus10026716.g, Lus10026729.g, Lus10026736.g, Lus10026737.g, Lus10026751.g, Lus10026754.g, Lus10026762.g, Lus10026769.g, Lus10026772.g, Lus10026784.g, Lus10026798.g, Lus10026821.g, Lus10026830.g, Lus10026838.g, Lus10026880.g, Lus10026904.g,
Lus10026905.g, Lus10026914.g, Lus10026938.g, Lus10026988.g, Lus10026993.g, Lus10026998.g, Lus10027002.g, Lus10027023.g, Lus10027030.g, Lus10027035.g, Lus10027042.g, Lus10027067.g, Lus10027075.g, Lus10027077.g, Lus10027080.g, Lus10027114.g, Lus10027123.g, Lus10027161.g, Lus10027162.g, Lus10027169.g, Lus10027193.g, Lus10027198.g, Lus10027199.g, Lus10027201.g, Lus10027211.g,
Lus10027215.g, Lus10027231.g, Lus10027232.g, Lus10027236.g, Lus10027264.g, Lus10027292.g, Lus10027299.g, Lus10027301.g, Lus10027313.g, Lus10027318.g, Lus10027330.g, Lus10027334.g, Lus10027342.g, Lus10027346.g, Lus10027360.g, Lus10027364.g, Lus10027385.g, Lus10027386.g, Lus10027396.g, Lus10027398.g, Lus10027403.g, Lus10027412.g, Lus10027423.g, Lus10027454.g, Lus10027472.g,
Lus10027492.g, Lus10027493.g, Lus10027497.g, Lus10027500.g, Lus10027504.g, Lus10027505.g, Lus10027506.g, Lus10027515.g, Lus10027525.g, Lus10027538.g, Lus10027552.g, Lus10027554.g, Lus10027589.g, Lus10027596.g, Lus10027603.g, Lus10027609.g, Lus10027612.g, Lus10027620.g, Lus10027627.g, Lus10027633.g, Lus10027634.g, Lus10027653.g, Lus10027695.g, Lus10027718.g, Lus10027720.g,
Lus10027728.g, Lus10027733.g, Lus10027735.g, Lus10027742.g, Lus10027755.g, Lus10027776.g, Lus10027779.g, Lus10027797.g, Lus10027798.g, Lus10027802.g, Lus10027804.g, Lus10027818.g, Lus10027840.g, Lus10027863.g, Lus10027866.g, Lus10027867.g, Lus10027868.g, Lus10027871.g, Lus10027878.g, Lus10027886.g, Lus10027898.g, Lus10027920.g, Lus10027927.g, Lus10027936.g, Lus10027947.g,
Lus10027952.g, Lus10027970.g, Lus10027971.g, Lus10027972.g, Lus10027979.g, Lus10027987.g, Lus10027990.g, Lus10027998.g, Lus10028002.g, Lus10028021.g, Lus10028031.g, Lus10028036.g, Lus10028038.g, Lus10028056.g, Lus10028065.g, Lus10028084.g, Lus10028085.g, Lus10028097.g, Lus10028119.g, Lus10028165.g, Lus10028166.g, Lus10028171.g, Lus10028174.g, Lus10028178.g, Lus10028182.g,
Lus10028193.g, Lus10028194.g, Lus10028210.g, Lus10028214.g, Lus10028227.g, Lus10028265.g, Lus10028273.g, Lus10028275.g, Lus10028281.g, Lus10028284.g, Lus10028285.g, Lus10028288.g, Lus10028293.g, Lus10028297.g, Lus10028299.g, Lus10028305.g, Lus10028319.g, Lus10028333.g, Lus10028349.g, Lus10028392.g, Lus10028412.g, Lus10028413.g, Lus10028419.g, Lus10028429.g, Lus10028443.g,
Lus10028444.g, Lus10028445.g, Lus10028447.g, Lus10028448.g, Lus10028457.g, Lus10028459.g, Lus10028460.g, Lus10028480.g, Lus10028496.g, Lus10028503.g, Lus10028511.g, Lus10028520.g, Lus10028525.g, Lus10028539.g, Lus10028555.g, Lus10028556.g, Lus10028559.g, Lus10028564.g, Lus10028574.g, Lus10028582.g, Lus10028583.g, Lus10028589.g, Lus10028591.g, Lus10028593.g, Lus10028604.g,
Lus10028616.g, Lus10028622.g, Lus10028627.g, Lus10028632.g, Lus10028644.g, Lus10028656.g, Lus10028657.g, Lus10028659.g, Lus10028661.g, Lus10028671.g, Lus10028675.g, Lus10028676.g, Lus10028679.g, Lus10028682.g, Lus10028685.g, Lus10028686.g, Lus10028699.g, Lus10028704.g, Lus10028707.g, Lus10028709.g, Lus10028712.g, Lus10028719.g, Lus10028730.g, Lus10028746.g, Lus10028770.g,
Lus10028792.g, Lus10028801.g, Lus10028806.g, Lus10028807.g, Lus10028817.g, Lus10028822.g, Lus10028831.g, Lus10028851.g, Lus10028866.g, Lus10028873.g, Lus10028892.g, Lus10028903.g, Lus10028909.g, Lus10028922.g, Lus10028957.g, Lus10028960.g, Lus10028973.g, Lus10028984.g, Lus10028985.g, Lus10028990.g, Lus10028993.g, Lus10028994.g, Lus10029004.g, Lus10029011.g, Lus10029019.g,
Lus10029020.g, Lus10029023.g, Lus10029024.g, Lus10029035.g, Lus10029037.g, Lus10029068.g, Lus10029069.g, Lus10029070.g, Lus10029071.g, Lus10029080.g, Lus10029083.g, Lus10029099.g, Lus10029114.g, Lus10029128.g, Lus10029131.g, Lus10029147.g, Lus10029153.g, Lus10029161.g, Lus10029162.g, Lus10029169.g, Lus10029191.g, Lus10029200.g, Lus10029211.g, Lus10029212.g, Lus10029220.g,
Lus10029226.g, Lus10029227.g, Lus10029229.g, Lus10029232.g, Lus10029242.g, Lus10029248.g, Lus10029266.g, Lus10029273.g, Lus10029274.g, Lus10029278.g, Lus10029280.g, Lus10029283.g, Lus10029287.g, Lus10029289.g, Lus10029296.g, Lus10029305.g, Lus10029353.g, Lus10029368.g, Lus10029370.g, Lus10029371.g, Lus10029375.g, Lus10029396.g, Lus10029420.g, Lus10029431.g, Lus10029432.g,
Lus10029435.g, Lus10029444.g, Lus10029487.g, Lus10029500.g, Lus10029601.g, Lus10029602.g, Lus10029612.g, Lus10029613.g, Lus10029620.g, Lus10029637.g, Lus10029669.g, Lus10029674.g, Lus10029677.g, Lus10029678.g, Lus10029683.g, Lus10029717.g, Lus10029718.g, Lus10029725.g, Lus10029731.g, Lus10029737.g, Lus10029760.g, Lus10029766.g, Lus10029768.g, Lus10029779.g, Lus10029806.g,
Lus10029834.g, Lus10029851.g, Lus10029872.g, Lus10029889.g, Lus10029905.g, Lus10029911.g, Lus10029941.g, Lus10029944.g, Lus10029957.g, Lus10029961.g, Lus10029963.g, Lus10029969.g, Lus10029975.g, Lus10029991.g, Lus10029993.g, Lus10029995.g, Lus10029996.g, Lus10029997.g, Lus10030030.g, Lus10030031.g, Lus10030033.g, Lus10030034.g, Lus10030044.g, Lus10030075.g, Lus10030129.g,
Lus10030131.g, Lus10030153.g, Lus10030167.g, Lus10030190.g, Lus10030197.g, Lus10030198.g, Lus10030199.g, Lus10030211.g, Lus10030212.g, Lus10030215.g, Lus10030222.g, Lus10030225.g, Lus10030229.g, Lus10030239.g, Lus10030249.g, Lus10030250.g, Lus10030261.g, Lus10030273.g, Lus10030274.g, Lus10030277.g, Lus10030289.g, Lus10030295.g, Lus10030306.g, Lus10030334.g, Lus10030344.g,
Lus10030346.g, Lus10030349.g, Lus10030355.g, Lus10030361.g, Lus10030365.g, Lus10030376.g, Lus10030404.g, Lus10030407.g, Lus10030435.g, Lus10030443.g, Lus10030454.g, Lus10030470.g, Lus10030472.g, Lus10030476.g, Lus10030477.g, Lus10030485.g, Lus10030500.g, Lus10030523.g, Lus10030526.g, Lus10030530.g, Lus10030531.g, Lus10030532.g, Lus10030535.g, Lus10030536.g, Lus10030548.g,
Lus10030550.g, Lus10030551.g, Lus10030556.g, Lus10030562.g, Lus10030585.g, Lus10030586.g, Lus10030600.g, Lus10030601.g, Lus10030611.g, Lus10030612.g, Lus10030623.g, Lus10030625.g, Lus10030629.g, Lus10030651.g, Lus10030658.g, Lus10030659.g, Lus10030665.g, Lus10030666.g, Lus10030679.g, Lus10030682.g, Lus10030694.g, Lus10030696.g, Lus10030698.g, Lus10030708.g, Lus10030723.g,
Lus10030729.g, Lus10030731.g, Lus10030740.g, Lus10030758.g, Lus10030763.g, Lus10030766.g, Lus10030796.g, Lus10030808.g, Lus10030809.g, Lus10030815.g, Lus10030823.g, Lus10030828.g, Lus10030829.g, Lus10030838.g, Lus10030861.g, Lus10030866.g, Lus10030876.g, Lus10030878.g, Lus10030879.g, Lus10030883.g, Lus10030904.g, Lus10030936.g, Lus10030942.g, Lus10030948.g, Lus10030958.g,
Lus10030990.g, Lus10030996.g, Lus10030999.g, Lus10031003.g, Lus10031005.g, Lus10031011.g, Lus10031021.g, Lus10031038.g, Lus10031049.g, Lus10031054.g, Lus10031069.g, Lus10031076.g, Lus10031079.g, Lus10031085.g, Lus10031087.g, Lus10031090.g, Lus10031091.g, Lus10031096.g, Lus10031100.g, Lus10031126.g, Lus10031130.g, Lus10031178.g, Lus10031196.g, Lus10031201.g, Lus10031218.g,
Lus10031219.g, Lus10031239.g, Lus10031247.g, Lus10031248.g, Lus10031266.g, Lus10031267.g, Lus10031272.g, Lus10031288.g, Lus10031294.g, Lus10031295.g, Lus10031298.g, Lus10031306.g, Lus10031310.g, Lus10031312.g, Lus10031317.g, Lus10031318.g, Lus10031321.g, Lus10031325.g, Lus10031333.g, Lus10031342.g, Lus10031347.g, Lus10031350.g, Lus10031351.g, Lus10031353.g, Lus10031364.g,
Lus10031366.g, Lus10031377.g, Lus10031387.g, Lus10031388.g, Lus10031411.g, Lus10031421.g, Lus10031422.g, Lus10031425.g, Lus10031429.g, Lus10031434.g, Lus10031452.g, Lus10031462.g, Lus10031476.g, Lus10031482.g, Lus10031502.g, Lus10031508.g, Lus10031509.g, Lus10031510.g, Lus10031519.g, Lus10031526.g, Lus10031529.g, Lus10031540.g, Lus10031559.g, Lus10031563.g, Lus10031571.g,
Lus10031587.g, Lus10031594.g, Lus10031596.g, Lus10031612.g, Lus10031619.g, Lus10031620.g, Lus10031637.g, Lus10031644.g, Lus10031646.g, Lus10031655.g, Lus10031657.g, Lus10031672.g, Lus10031675.g, Lus10031681.g, Lus10031685.g, Lus10031705.g, Lus10031706.g, Lus10031712.g, Lus10031716.g, Lus10031735.g, Lus10031754.g, Lus10031757.g, Lus10031769.g, Lus10031795.g, Lus10031796.g,
Lus10031818.g, Lus10031819.g, Lus10031826.g, Lus10031827.g, Lus10031830.g, Lus10031831.g, Lus10031839.g, Lus10031860.g, Lus10031866.g, Lus10031868.g, Lus10031885.g, Lus10031886.g, Lus10031888.g, Lus10031892.g, Lus10031929.g, Lus10031936.g, Lus10031959.g, Lus10031973.g, Lus10031977.g, Lus10031985.g, Lus10031986.g, Lus10032003.g, Lus10032024.g, Lus10032025.g, Lus10032035.g,
Lus10032039.g, Lus10032040.g, Lus10032041.g, Lus10032057.g, Lus10032062.g, Lus10032063.g, Lus10032075.g, Lus10032100.g, Lus10032129.g, Lus10032145.g, Lus10032151.g, Lus10032160.g, Lus10032170.g, Lus10032181.g, Lus10032185.g, Lus10032187.g, Lus10032189.g, Lus10032190.g, Lus10032193.g, Lus10032194.g, Lus10032203.g, Lus10032208.g, Lus10032231.g, Lus10032262.g, Lus10032269.g,
Lus10032289.g, Lus10032297.g, Lus10032313.g, Lus10032341.g, Lus10032342.g, Lus10032343.g, Lus10032357.g, Lus10032365.g, Lus10032378.g, Lus10032382.g, Lus10032388.g, Lus10032397.g, Lus10032405.g, Lus10032409.g, Lus10032415.g, Lus10032416.g, Lus10032428.g, Lus10032435.g, Lus10032439.g, Lus10032450.g, Lus10032485.g, Lus10032498.g, Lus10032508.g, Lus10032521.g, Lus10032523.g,
Lus10032531.g, Lus10032534.g, Lus10032536.g, Lus10032549.g, Lus10032562.g, Lus10032594.g, Lus10032611.g, Lus10032612.g, Lus10032623.g, Lus10032635.g, Lus10032640.g, Lus10032682.g, Lus10032684.g, Lus10032720.g, Lus10032728.g, Lus10032741.g, Lus10032742.g, Lus10032756.g, Lus10032764.g, Lus10032765.g, Lus10032773.g, Lus10032780.g, Lus10032798.g, Lus10032800.g, Lus10032869.g,
Lus10032897.g, Lus10032898.g, Lus10032904.g, Lus10032921.g, Lus10032922.g, Lus10032930.g, Lus10032931.g, Lus10032951.g, Lus10032955.g, Lus10032972.g, Lus10032978.g, Lus10032989.g, Lus10032993.g, Lus10032994.g, Lus10033000.g, Lus10033016.g, Lus10033020.g, Lus10033057.g, Lus10033060.g, Lus10033061.g, Lus10033068.g, Lus10033082.g, Lus10033083.g, Lus10033097.g, Lus10033108.g,
Lus10033117.g, Lus10033129.g, Lus10033131.g, Lus10033184.g, Lus10033185.g, Lus10033242.g, Lus10033245.g, Lus10033262.g, Lus10033302.g, Lus10033307.g, Lus10033308.g, Lus10033309.g, Lus10033313.g, Lus10033325.g, Lus10033327.g, Lus10033331.g, Lus10033352.g, Lus10033380.g, Lus10033420.g, Lus10033423.g, Lus10033428.g, Lus10033446.g, Lus10033470.g, Lus10033472.g, Lus10033489.g,
Lus10033493.g, Lus10033500.g, Lus10033502.g, Lus10033504.g, Lus10033513.g, Lus10033518.g, Lus10033528.g, Lus10033563.g, Lus10033573.g, Lus10033575.g, Lus10033576.g, Lus10033579.g, Lus10033580.g, Lus10033583.g, Lus10033592.g, Lus10033599.g, Lus10033610.g, Lus10033630.g, Lus10033644.g, Lus10033652.g, Lus10033664.g, Lus10033665.g, Lus10033691.g, Lus10033693.g, Lus10033698.g,
Lus10033710.g, Lus10033715.g, Lus10033732.g, Lus10033748.g, Lus10033753.g, Lus10033754.g, Lus10033763.g, Lus10033784.g, Lus10033814.g, Lus10033826.g, Lus10033846.g, Lus10033859.g, Lus10033860.g, Lus10033862.g, Lus10033885.g, Lus10033893.g, Lus10033935.g, Lus10033948.g, Lus10033949.g, Lus10033955.g, Lus10033965.g, Lus10033966.g, Lus10033977.g, Lus10033984.g, Lus10034006.g,
Lus10034010.g, Lus10034018.g, Lus10034019.g, Lus10034022.g, Lus10034052.g, Lus10034091.g, Lus10034095.g, Lus10034096.g, Lus10034113.g, Lus10034149.g, Lus10034154.g, Lus10034156.g, Lus10034162.g, Lus10034169.g, Lus10034174.g, Lus10034175.g, Lus10034177.g, Lus10034180.g, Lus10034181.g, Lus10034183.g, Lus10034199.g, Lus10034201.g, Lus10034211.g, Lus10034217.g, Lus10034228.g,
Lus10034243.g, Lus10034252.g, Lus10034253.g, Lus10034257.g, Lus10034265.g, Lus10034276.g, Lus10034290.g, Lus10034291.g, Lus10034298.g, Lus10034313.g, Lus10034316.g, Lus10034332.g, Lus10034349.g, Lus10034352.g, Lus10034374.g, Lus10034397.g, Lus10034405.g, Lus10034441.g, Lus10034442.g, Lus10034485.g, Lus10034492.g, Lus10034496.g, Lus10034514.g, Lus10034551.g, Lus10034554.g,
Lus10034564.g, Lus10034574.g, Lus10034578.g, Lus10034590.g, Lus10034599.g, Lus10034626.g, Lus10034628.g, Lus10034643.g, Lus10034655.g, Lus10034658.g, Lus10034668.g, Lus10034726.g, Lus10034748.g, Lus10034763.g, Lus10034771.g, Lus10034786.g, Lus10034807.g, Lus10034830.g, Lus10034834.g, Lus10034862.g, Lus10034886.g, Lus10034892.g, Lus10034894.g, Lus10034895.g, Lus10034953.g,
Lus10034958.g, Lus10034966.g, Lus10034967.g, Lus10034982.g, Lus10034995.g, Lus10035029.g, Lus10035060.g, Lus10035088.g, Lus10035093.g, Lus10035104.g, Lus10035108.g, Lus10035130.g, Lus10035144.g, Lus10035152.g, Lus10035154.g, Lus10035173.g, Lus10035183.g, Lus10035188.g, Lus10035194.g, Lus10035195.g, Lus10035204.g, Lus10035207.g, Lus10035216.g, Lus10035217.g, Lus10035224.g,
Lus10035247.g, Lus10035258.g, Lus10035288.g, Lus10035289.g, Lus10035308.g, Lus10035310.g, Lus10035325.g, Lus10035333.g, Lus10035335.g, Lus10035337.g, Lus10035338.g, Lus10035349.g, Lus10035353.g, Lus10035373.g, Lus10035386.g, Lus10035392.g, Lus10035393.g, Lus10035394.g, Lus10035405.g, Lus10035407.g, Lus10035409.g, Lus10035425.g, Lus10035449.g, Lus10035458.g, Lus10035459.g,
Lus10035460.g, Lus10035472.g, Lus10035479.g, Lus10035491.g, Lus10035504.g, Lus10035512.g, Lus10035521.g, Lus10035538.g, Lus10035551.g, Lus10035554.g, Lus10035560.g, Lus10035564.g, Lus10035568.g, Lus10035602.g, Lus10035607.g, Lus10035616.g, Lus10035642.g, Lus10035647.g, Lus10035648.g, Lus10035665.g, Lus10035685.g, Lus10035706.g, Lus10035708.g, Lus10035791.g, Lus10035889.g,
Lus10035917.g, Lus10035929.g, Lus10035960.g, Lus10035967.g, Lus10035969.g, Lus10035976.g, Lus10035979.g, Lus10036007.g, Lus10036015.g, Lus10036030.g, Lus10036032.g, Lus10036035.g, Lus10036036.g, Lus10036039.g, Lus10036051.g, Lus10036054.g, Lus10036072.g, Lus10036105.g, Lus10036128.g, Lus10036135.g, Lus10036183.g, Lus10036209.g, Lus10036210.g, Lus10036211.g, Lus10036226.g,
Lus10036286.g, Lus10036301.g, Lus10036319.g, Lus10036326.g, Lus10036329.g, Lus10036348.g, Lus10036353.g, Lus10036367.g, Lus10036380.g, Lus10036382.g, Lus10036383.g, Lus10036401.g, Lus10036404.g, Lus10036406.g, Lus10036414.g, Lus10036453.g, Lus10036457.g, Lus10036458.g, Lus10036461.g, Lus10036466.g, Lus10036469.g, Lus10036476.g, Lus10036490.g, Lus10036496.g, Lus10036503.g,
Lus10036517.g, Lus10036534.g, Lus10036536.g, Lus10036540.g, Lus10036544.g, Lus10036549.g, Lus10036553.g, Lus10036557.g, Lus10036562.g, Lus10036563.g, Lus10036566.g, Lus10036579.g, Lus10036655.g, Lus10036666.g, Lus10036667.g, Lus10036671.g, Lus10036675.g, Lus10036677.g, Lus10036678.g, Lus10036681.g, Lus10036682.g, Lus10036686.g, Lus10036694.g, Lus10036699.g, Lus10036704.g,
Lus10036707.g, Lus10036710.g, Lus10036734.g, Lus10036743.g, Lus10036754.g, Lus10036766.g, Lus10036767.g, Lus10036776.g, Lus10036792.g, Lus10036797.g, Lus10036800.g, Lus10036801.g, Lus10036848.g, Lus10036851.g, Lus10036855.g, Lus10036874.g, Lus10036877.g, Lus10036879.g, Lus10036931.g, Lus10036952.g, Lus10036958.g, Lus10036960.g, Lus10036967.g, Lus10036974.g, Lus10036991.g,
Lus10036996.g, Lus10037022.g, Lus10037023.g, Lus10037024.g, Lus10037034.g, Lus10037056.g, Lus10037064.g, Lus10037084.g, Lus10037107.g, Lus10037124.g, Lus10037129.g, Lus10037131.g, Lus10037134.g, Lus10037138.g, Lus10037145.g, Lus10037153.g, Lus10037163.g, Lus10037164.g, Lus10037172.g, Lus10037175.g, Lus10037224.g, Lus10037250.g, Lus10037255.g, Lus10037273.g, Lus10037297.g,
Lus10037334.g, Lus10037385.g, Lus10037403.g, Lus10037404.g, Lus10037418.g, Lus10037424.g, Lus10037428.g, Lus10037438.g, Lus10037444.g, Lus10037447.g, Lus10037448.g, Lus10037450.g, Lus10037451.g, Lus10037454.g, Lus10037458.g, Lus10037460.g, Lus10037468.g, Lus10037478.g, Lus10037479.g, Lus10037482.g, Lus10037489.g, Lus10037492.g, Lus10037496.g, Lus10037501.g, Lus10037534.g,
Lus10037560.g, Lus10037567.g, Lus10037574.g, Lus10037596.g, Lus10037601.g, Lus10037611.g, Lus10037623.g, Lus10037636.g, Lus10037637.g, Lus10037638.g, Lus10037651.g, Lus10037657.g, Lus10037670.g, Lus10037688.g, Lus10037690.g, Lus10037694.g, Lus10037698.g, Lus10037700.g, Lus10037705.g, Lus10037710.g, Lus10037716.g, Lus10037717.g, Lus10037738.g, Lus10037741.g, Lus10037767.g,
Lus10037778.g, Lus10037786.g, Lus10037811.g, Lus10037818.g, Lus10037848.g, Lus10037855.g, Lus10037893.g, Lus10037901.g, Lus10037920.g, Lus10037937.g, Lus10037942.g, Lus10037948.g, Lus10037953.g, Lus10037965.g, Lus10038003.g, Lus10038008.g, Lus10038012.g, Lus10038024.g, Lus10038026.g, Lus10038030.g, Lus10038033.g, Lus10038038.g, Lus10038042.g, Lus10038045.g, Lus10038046.g,
Lus10038074.g, Lus10038077.g, Lus10038108.g, Lus10038118.g, Lus10038179.g, Lus10038184.g, Lus10038185.g, Lus10038200.g, Lus10038205.g, Lus10038215.g, Lus10038229.g, Lus10038246.g, Lus10038255.g, Lus10038260.g, Lus10038304.g, Lus10038313.g, Lus10038350.g, Lus10038364.g, Lus10038365.g, Lus10038372.g, Lus10038394.g, Lus10038402.g, Lus10038403.g, Lus10038407.g, Lus10038412.g,
Lus10038413.g, Lus10038414.g, Lus10038415.g, Lus10038420.g, Lus10038424.g, Lus10038426.g, Lus10038431.g, Lus10038432.g, Lus10038433.g, Lus10038435.g, Lus10038440.g, Lus10038473.g, Lus10038498.g, Lus10038506.g, Lus10038514.g, Lus10038519.g, Lus10038524.g, Lus10038560.g, Lus10038612.g, Lus10038646.g, Lus10038665.g, Lus10038680.g, Lus10038681.g, Lus10038682.g, Lus10038684.g,
Lus10038687.g, Lus10038696.g, Lus10038707.g, Lus10038728.g, Lus10038729.g, Lus10038738.g, Lus10038739.g, Lus10038747.g, Lus10038750.g, Lus10038752.g, Lus10038765.g, Lus10038779.g, Lus10038783.g, Lus10038798.g, Lus10038817.g, Lus10038818.g, Lus10038825.g, Lus10038830.g, Lus10038841.g, Lus10038850.g, Lus10038854.g, Lus10038882.g, Lus10038884.g, Lus10038888.g, Lus10038911.g,
Lus10038912.g, Lus10038914.g, Lus10038915.g, Lus10038923.g, Lus10038942.g, Lus10038945.g, Lus10038953.g, Lus10038957.g, Lus10038965.g, Lus10038977.g, Lus10038996.g, Lus10038997.g, Lus10039005.g, Lus10039016.g, Lus10039021.g, Lus10039045.g, Lus10039061.g, Lus10039064.g, Lus10039065.g, Lus10039076.g, Lus10039080.g, Lus10039094.g, Lus10039108.g, Lus10039110.g, Lus10039111.g,
Lus10039119.g, Lus10039130.g, Lus10039135.g, Lus10039143.g, Lus10039151.g, Lus10039155.g, Lus10039162.g, Lus10039173.g, Lus10039178.g, Lus10039180.g, Lus10039193.g, Lus10039203.g, Lus10039205.g, Lus10039223.g, Lus10039226.g, Lus10039234.g, Lus10039235.g, Lus10039242.g, Lus10039247.g, Lus10039248.g, Lus10039251.g, Lus10039252.g, Lus10039255.g, Lus10039263.g, Lus10039265.g,
Lus10039267.g, Lus10039271.g, Lus10039277.g, Lus10039278.g, Lus10039287.g, Lus10039295.g, Lus10039300.g, Lus10039311.g, Lus10039313.g, Lus10039317.g, Lus10039318.g, Lus10039319.g, Lus10039339.g, Lus10039340.g, Lus10039349.g, Lus10039353.g, Lus10039415.g, Lus10039416.g, Lus10039440.g, Lus10039457.g, Lus10039465.g, Lus10039471.g, Lus10039475.g, Lus10039501.g, Lus10039518.g,
Lus10039521.g, Lus10039550.g, Lus10039556.g, Lus10039570.g, Lus10039585.g, Lus10039588.g, Lus10039594.g, Lus10039665.g, Lus10039683.g, Lus10039688.g, Lus10039701.g, Lus10039703.g, Lus10039716.g, Lus10039721.g, Lus10039722.g, Lus10039745.g, Lus10039746.g, Lus10039759.g, Lus10039774.g, Lus10039775.g, Lus10039781.g, Lus10039793.g, Lus10039805.g, Lus10039812.g, Lus10039815.g,
Lus10039816.g, Lus10039818.g, Lus10039823.g, Lus10039824.g, Lus10039840.g, Lus10039856.g, Lus10039861.g, Lus10039872.g, Lus10039875.g, Lus10039879.g, Lus10039884.g, Lus10039887.g, Lus10039888.g, Lus10039900.g, Lus10039917.g, Lus10039929.g, Lus10039963.g, Lus10039966.g, Lus10039978.g, Lus10040006.g, Lus10040007.g, Lus10040008.g, Lus10040011.g, Lus10040049.g, Lus10040077.g,
Lus10040089.g, Lus10040123.g, Lus10040128.g, Lus10040142.g, Lus10040147.g, Lus10040152.g, Lus10040191.g, Lus10040193.g, Lus10040203.g, Lus10040205.g, Lus10040217.g, Lus10040224.g, Lus10040230.g, Lus10040234.g, Lus10040238.g, Lus10040275.g, Lus10040279.g, Lus10040294.g, Lus10040339.g, Lus10040370.g, Lus10040371.g, Lus10040407.g, Lus10040418.g, Lus10040422.g, Lus10040436.g,
Lus10040445.g, Lus10040448.g, Lus10040449.g, Lus10040450.g, Lus10040461.g, Lus10040470.g, Lus10040471.g, Lus10040476.g, Lus10040484.g, Lus10040495.g, Lus10040497.g, Lus10040498.g, Lus10040566.g, Lus10040600.g, Lus10040615.g, Lus10040627.g, Lus10040629.g, Lus10040633.g, Lus10040634.g, Lus10040635.g, Lus10040650.g, Lus10040653.g, Lus10040658.g, Lus10040659.g, Lus10040662.g,
Lus10040668.g, Lus10040678.g, Lus10040697.g, Lus10040700.g, Lus10040726.g, Lus10040748.g, Lus10040768.g, Lus10040783.g, Lus10040797.g, Lus10040799.g, Lus10040801.g, Lus10040804.g, Lus10040808.g, Lus10040816.g, Lus10040821.g, Lus10040823.g, Lus10040858.g, Lus10040871.g, Lus10040872.g, Lus10040881.g, Lus10040889.g, Lus10040895.g, Lus10040898.g, Lus10040900.g, Lus10040902.g,
Lus10040928.g, Lus10040939.g, Lus10040947.g, Lus10040970.g, Lus10040978.g, Lus10040997.g, Lus10041002.g, Lus10041007.g, Lus10041022.g, Lus10041044.g, Lus10041050.g, Lus10041052.g, Lus10041060.g, Lus10041066.g, Lus10041071.g, Lus10041077.g, Lus10041079.g, Lus10041089.g, Lus10041100.g, Lus10041104.g, Lus10041134.g, Lus10041148.g, Lus10041158.g, Lus10041167.g, Lus10041186.g,
Lus10041206.g, Lus10041210.g, Lus10041219.g, Lus10041258.g, Lus10041267.g, Lus10041277.g, Lus10041287.g, Lus10041294.g, Lus10041312.g, Lus10041328.g, Lus10041351.g, Lus10041352.g, Lus10041361.g, Lus10041364.g, Lus10041366.g, Lus10041386.g, Lus10041393.g, Lus10041397.g, Lus10041423.g, Lus10041433.g, Lus10041440.g, Lus10041455.g, Lus10041456.g, Lus10041459.g, Lus10041474.g,
Lus10041493.g, Lus10041494.g, Lus10041513.g, Lus10041514.g, Lus10041523.g, Lus10041529.g, Lus10041533.g, Lus10041543.g, Lus10041554.g, Lus10041562.g, Lus10041573.g, Lus10041601.g, Lus10041612.g, Lus10041644.g, Lus10041656.g, Lus10041657.g, Lus10041660.g, Lus10041662.g, Lus10041665.g, Lus10041673.g, Lus10041674.g, Lus10041718.g, Lus10041719.g, Lus10041722.g, Lus10041743.g,
Lus10041746.g, Lus10041749.g, Lus10041751.g, Lus10041762.g, Lus10041766.g, Lus10041780.g, Lus10041792.g, Lus10041793.g, Lus10041811.g, Lus10041845.g, Lus10041866.g, Lus10041867.g, Lus10041896.g, Lus10041897.g, Lus10041899.g, Lus10041901.g, Lus10041914.g, Lus10041915.g, Lus10041928.g, Lus10041930.g, Lus10041938.g, Lus10041939.g, Lus10041950.g, Lus10041954.g, Lus10041968.g,
Lus10041974.g, Lus10041994.g, Lus10042003.g, Lus10042009.g, Lus10042039.g, Lus10042067.g, Lus10042069.g, Lus10042071.g, Lus10042083.g, Lus10042098.g, Lus10042103.g, Lus10042110.g, Lus10042111.g, Lus10042116.g, Lus10042127.g, Lus10042139.g, Lus10042147.g, Lus10042154.g, Lus10042177.g, Lus10042180.g, Lus10042186.g, Lus10042189.g, Lus10042193.g, Lus10042195.g, Lus10042214.g,
Lus10042240.g, Lus10042246.g, Lus10042247.g, Lus10042262.g, Lus10042263.g, Lus10042264.g, Lus10042269.g, Lus10042273.g, Lus10042282.g, Lus10042283.g, Lus10042290.g, Lus10042316.g, Lus10042339.g, Lus10042340.g, Lus10042354.g, Lus10042358.g, Lus10042360.g, Lus10042387.g, Lus10042423.g, Lus10042431.g, Lus10042447.g, Lus10042448.g, Lus10042485.g, Lus10042499.g, Lus10042509.g,
Lus10042511.g, Lus10042536.g, Lus10042537.g, Lus10042558.g, Lus10042571.g, Lus10042572.g, Lus10042573.g, Lus10042575.g, Lus10042614.g, Lus10042627.g, Lus10042645.g, Lus10042672.g, Lus10042681.g, Lus10042683.g, Lus10042707.g, Lus10042713.g, Lus10042722.g, Lus10042748.g, Lus10042760.g, Lus10042768.g, Lus10042797.g, Lus10042807.g, Lus10042810.g, Lus10042814.g, Lus10042821.g,
Lus10042833.g, Lus10042836.g, Lus10042839.g, Lus10042846.g, Lus10042865.g, Lus10042870.g, Lus10042873.g, Lus10042879.g, Lus10042910.g, Lus10042915.g, Lus10042921.g, Lus10042940.g, Lus10042951.g, Lus10042982.g, Lus10043003.g, Lus10043005.g, Lus10043021.g, Lus10043024.g, Lus10043040.g, Lus10043066.g, Lus10043070.g, Lus10043113.g, Lus10043126.g, Lus10043137.g, Lus10043139.g,
Lus10043141.g, Lus10043142.g, Lus10043150.g, Lus10043156.g, Lus10043194.g, Lus10043205.g, Lus10043206.g, Lus10043237.g, Lus10043238.g, Lus10043256.g, Lus10043279.g, Lus10043293.g, Lus10043294.g, Lus10043295.g, Lus10043310.g, Lus10043317.g, Lus10043325.g, Lus10043342.g, Lus10043344.g, Lus10043357.g, Lus10043360.g, Lus10043369.g, Lus10043378.g, Lus10043382.g, Lus10043384.g,
Lus10043402.g, Lus10043408.g, Lus10043415.g, Lus10043421.g, Lus10043445.g, Lus10043446.g, Lus10043447.g, Lus10043448.g, Lus10043458.g, Lus10043463.g, Lus10043475.g
